Organism: Coccomyxa subellipsoidea C-169
Source: CsubellipsoideaCyc 1.0 (computationally predicted pathway/genome database)

Reactions in order:
1. chorismate + L-glutamine => 4-amino-4-deoxychorismate + L-glutamate (EC 2.6.1.85)
   no enzyme is linked to this step in the database
2. 4-amino-4-deoxychorismate => H+ + 4-aminobenzoate + pyruvate (EC 4.1.3.38)
   enzyme: aminodeoxychorismate lyase, encoded by 30869; evidence: computational

Genes (1): 30869

This is the pathway 4-aminobenzoate biosynthesis

Identifier: PWY-6543
Synonyms: pABA biosynthesis; plastidial PABA biosynthesis; PABA biosynthesis in plastids; p-aminobenzoate biosynthesis
Pathway class: Folate Biosynthesis
Linked pathways: chorismate -> chorismate biosynthesis I
Evidence: computational

Summary:
Supporting evidence for this pathway in Coccomyxa subellipsoidea C-169: This pathway is on the list of Common Viridiplantae Pathways, which includes pathways that are thought to be present in all or most Viridiplantae species including algae. 

Summary from MetaCyc:

4-Aminobenzoate is an important metabolic intermediate, leading to the biosynthesis of various products such as folates, ubiquinone (in eukaryotes), and various bacterial antibiotics (e.g.. candicidin).

4-Aminobenzoate is produced from chorismate in two steps. In the first step EC 2.6.1.85, synthesizes 4-amino-4-deoxychorismate from chorismate and L-glutamine. The enzyme is composed from two subunit, PabA and PabB (in some organisms they are fused together into a bifunctional protein). PabA functions as a glutaminase, but only when in complex with PabB. PabB is an aminodeoxychorismate synthase that utilizes chorismate, and the nacent ammonia derived from glutamine hydrolysis by PabA, as substrates. In the absence of PabA, PabB can utilize added ammonia (at a reduced rate) to aminate chorismate and produce 4-amino-4-deoxychorismate [PMID 1637823, 2251281].

In the second step EC 4.1.3.38 (PabC), forms the final product. The reaction involves the elimination of pyruvate from 4-amino-4-deoxychorismate with concomitant aromatization of the cyclohexadiene ring. The enzyme is classified as an α,β-lyase of the fold-type IV family, and requires pyridoxal 5'-phosphate for activity [PMID 11011151].
